One subsystem of Gut microbiome atlas model msp_0895, a genome-scale metabolic model of Acetobacter sp. CAG:977 (metagenomic species pangenome msp_0895): 18 reactions.
The model file names no subsystems; reactions are grouped by the subsystem or pathway that their identifiers have in BiGG, VMH, KEGG or MetaCyc, so a group may be only a fragment of its pathway.

1. N2-Acetyl-L-ornithine amidohydrolase, EC 3.5.1.14, 3.5.1.16
   H2O + N-Acetylornithine => Acetate + Ornithine  (cytosol)

2. L-Ornithine carboxy-lyase, EC 4.1.1.17
   Ornithine + H+ => CO2 + Putrescine  (cytosol)

3. putrescine:2-oxoglutarate aminotransferase, EC 2.6.1.29, 2.6.1.82
   2-Oxoglutarate + Putrescine <=> L-Glutamate + 4-Aminobutanal  (cytosol)

4. ATP:L-glutamate 5-phosphotransferase, EC 2.7.2.11
   ATP + L-Glutamate + H+ <=> ADP + L-Glutamyl 5-phosphate  (cytosol)

5. L-Glutamate-5-semialdehyde:NADP+ 5-oxidoreductase (phosphorylationg), EC 1.2.1.41
   NADP + Phosphate + L-Glutamate5-semialdehyde <=> NADPH + L-Glutamyl 5-phosphate  (cytosol)

6. 4-Aminobutyraldehyde:NAD+ oxidoreductase, EC 1.2.1.3
   H2O + NADP + 4-Aminobutanal => NADPH + 2 H+ + GABA  (cytosol)

7. 4-aminobutanal:NAD+ 1-oxidoreductase, EC 1.2.1.19, 1.2.1.3
   H2O + NAD + 4-Aminobutanal => NADH + 2 H+ + GABA  (cytosol)

8. Carbamoyl-phosphate:L-ornithine carbamoyltransferase, EC 2.1.3.3
   Ornithine + Carbamoylphosphate => Phosphate + 2 H+ + Citrulline  (cytosol)

9. L-Arginine,NADPH:oxygen oxidoreductase (nitric-oxide-forming), EC 1.14.13.39
   3 NADPH + 4 O2 + 2 L-Arginine + 3 H+ <=> 4 H2O + 3 NADP + 2 Citrulline + 2 NO  (cytosol)

10. L-Proline:NAD+ 5-oxidoreductase, EC 1.5.1.2
   NAD + L-Proline <=> NADH + H+ + 1-Pyrroline-5-carboxylate  (cytosol)

11. L-Proline:NADP+ 5-oxidoreductase, EC 1.5.1.2
   NADP + L-Proline <=> NADPH + H+ + 1-Pyrroline-5-carboxylate  (cytosol)

12. Creatinine iminohydrolase, EC 3.5.4.21
   H2O + H+ + Creatinine => NH3 + N-Methylhydantoin  (cytosol)

13. trans-4-Hydroxy-L-proline:NAD+ 5-oxidoreductase, EC 1.5.1.2, 1.5.1.12
   NAD + trans-4-Hydroxy-L-proline <=> NADH + H+ + 3-Hydroxy-L-1-pyrroline-5-carboxylate  (cytosol)

14. trans-4-Hydroxy-L-proline:NADP+ 5-oxidoreductase, EC 1.5.1.2, 1.5.1.12
   NADP + trans-4-Hydroxy-L-proline <=> NADPH + H+ + 3-Hydroxy-L-1-pyrroline-5-carboxylate  (cytosol)

15. N-Acetyl-L-glutamate-5-semialdehyde:NADP+ 5-oxidoreductase, EC 1.2.1.38
   NADP + Phosphate + 2-Acetamido-5-oxopentanoate <=> NADPH + n-acetylglutamyl-phosphate  (cytosol)

16. N4-Acetylaminobutanal:NAD+ oxidoreductase, EC 1.2.1.3
   H2O + NAD + N4-Acetylaminobutanal => NADH + 2 H+ + 4-Acetamidobutanoate  (cytosol)

17. carbamoyl-phosphate:N2-acetyl-L-ornithine carbamoyltransferase, EC 2.1.3.9
   Carbamoylphosphate + N-Acetylornithine => Phosphate + 2 H+ + N-Acetyl-L-citrulline  (cytosol)

18. L-arginine:pyruvate aminotransferase, EC 2.6.1.84
   Pyruvate + L-Arginine <=> L-Alanine + 2-Oxo-5-guanidinopentanoate  (cytosol)

Subsystem: Arginine and proline metabolism